# Predicted complex REG1A-REG1B
Organism: Homo sapiens
Complex Portal accession: CPX-21147

Components:
1. REG1A (Lithostathine-1-alpha, UniProt P05451)
2. REG1B (Lithostathine-1-beta, UniProt P48304)

hu.MAP: huMAP3_09224.1
Evidence: machine learning method evidence used in automatic assertion (ECO:0008004)